Organism: Brachypodium distachyon
Source: MapMan bin assignment (PLAZA 5.0)

Genes assigned to this bin (3):
- Bradi5g22250
- LOC100842068 (peroxisomal (S)-2-hydroxy-acid oxidase GLO1)
- LOC100835569 (peroxisomal (S)-2-hydroxy-acid oxidase GLO5)

MapMan bin: Photosynthesis > photorespiration > glycolate oxidase
Identifier: 1.3.2
Parent bin: Photosynthesis > photorespiration
